Organism: Triticum dicoccoides
Source: MapMan bin assignment (PLAZA 5.0)

Regulatory factor (1):
TRIDC5AG077170

MapMan bin: Coenzyme metabolism > chlorophyll metabolism > chlorophyll homeostasis
Identifier: 7.13.3
Parent bin: Coenzyme metabolism > chlorophyll metabolism
Child terms with annotated genes: Coenzyme metabolism > chlorophyll metabolism > chlorophyll homeostasis > regulatory factor (BCM) (1)
